Fe-Mo cofactor biosynthesis in Tropicimonas isoalkanivorans

Class: Cofactor biosynthesis. Proteins placed by automatic annotation (unreviewed entries).

Other members. Genes: SAMN04488094_10331 (A0A1I1H644), SAMN04488094_10330 (A0A1I1HCF4), SAMN04488094_10319 (A0A1I1HCH4)
